Target: TCTN1
Organism: Homo sapiens
Evidence: text mining, prediction, high-throughput screens or automatic expansion of pathway diagrams; not curated as such by hand
Identifier: Q2MV58
Protein name: Tectonic-1

Text-mined or predicted regulation:
Transcription factors without a cited paper, each regulates transcription of TCTN1: E2F4, ETS1, FOXP1, HNF4A, ZNF263 [PAZAR, DoRothEA confidence D]; HOXA9, MEF2A, RBPJ, TBX21, TERF1 [ReMap, DoRothEA confidence D]; RUNX3 [HOCOMOCO, ReMap, DoRothEA confidence C]